MapMan bin: RNA homeostasis > post-transcriptional regulator activities > other posttranscriptional regulator activities > STAR-type post-transcriptional regulator
Species: Solanum tuberosum
Database: MapMan bin assignment (Mercator4 v7, UniTato)
Identifier: 16.6.5.3
Parent bin: RNA homeostasis > post-transcriptional regulator activities > other posttranscriptional regulator activities

Genes assigned to this bin (5):
Soltu.DM.06G032970 Soltu.DM.09G012980 Soltu.DM.10G018470 Soltu.DM.07G027910 Soltu.DM.01G042340
